Organism: Marchantia polymorpha
Source: MapMan bin assignment (PLAZA 5.0)

Proton-translocating (20):
Mapoly0004s0165, Mapoly0006s0245, Mapoly0006s0246, Mapoly0006s0247, Mapoly0006s0248, Mapoly0011s0217, Mapoly0019s0140, Mapoly0031s0155, Mapoly0049s0123, Mapoly0050s0042, Mapoly0050s0043, Mapoly0050s0044, Mapoly0050s0045, Mapoly0050s0047, Mapoly0080s0002, Mapoly0089s0056, Mapoly0100s0016, Mapoly0125s0027, Mapoly0158s0038, Mapoly0278s0009

MapMan bin: Solute transport > primary active transport > P-type ATPase superfamily > P3 family
Identifier: 24.1.2.3
Parent bin: Solute transport > primary active transport > P-type ATPase superfamily
Child terms with annotated genes: Solute transport > primary active transport > P-type ATPase superfamily > P3 family > P3A-type proton-translocating ATPase (AHA) (20)
